Organism: Rattus norvegicus
EC: 2.7.1.36

Function
Catalyzes the phosphorylation of mevalonate to mevalonate 5-phosphate, a key step in isoprenoid and cholesterol biosynthesis.

Reactions catalysed
Mevalonic acid + Adenosine triphosphate => Mevalonic acid-5P + Adenosine diphosphate

Enzyme or complex: Mevalonate kinase (Mvk, UniProt P17256)